Protein translocation > chloroplast > thylakoid membrane SRP insertion system
Beta vulgaris, MapMan bin assignment (PLAZA 5.0)

Identifier: 23.1.7
Parent bin: Protein translocation > chloroplast
Child terms with annotated genes: Protein translocation > chloroplast > thylakoid membrane SRP insertion system > TIC-to-SRP handover factor (LTD) (1); Protein translocation > chloroplast > thylakoid membrane SRP insertion system > stromal sorting factor (STIC2) (1); Protein translocation > chloroplast > thylakoid membrane SRP insertion system > SRP43-SRP54 transit complex (2); Protein translocation > chloroplast > thylakoid membrane SRP insertion system > SRP receptor protein (cpFtsY) (1); Protein translocation > chloroplast > thylakoid membrane SRP insertion system > membrane insertase (ALB3/ALB4) (2)

Protein translocation > chloroplast > thylakoid membrane SRP insertion system > TIC-to-SRP handover factor (LTD) (1):
EL10Ac4g07899

Protein translocation > chloroplast > thylakoid membrane SRP insertion system > stromal sorting factor (STIC2) (1):
EL10Ac2g02497

Protein translocation > chloroplast > thylakoid membrane SRP insertion system > SRP43-SRP54 transit complex (2):
EL10Ac7g16902, EL10Ac2g02588

Protein translocation > chloroplast > thylakoid membrane SRP insertion system > SRP receptor protein (cpFtsY) (1):
EL10Ac1g00515

Protein translocation > chloroplast > thylakoid membrane SRP insertion system > membrane insertase (ALB3/ALB4) (2):
EL10Ac7g15991, EL10As2g23195
